Organism: Rhodobacter capsulatus SB 1003. Proteins placed by automatic annotation (unreviewed entries).

Sub-pathway: dimethylallyl diphosphate from (2E)-4-hydroxy-3-methylbutenyl diphosphate
Step 1 of 1: 4-hydroxy-3-methylbut-2-enyl diphosphate reductase (EC 1.17.7.4). Genes: ispH (RCAP_rcc03423, D5ASQ6)
  dimethylallyl diphosphate + 2 oxidized [2Fe-2S]-[ferredoxin] + H2O = (2E)-4-hydroxy-3-methylbut-2-enyl diphosphate + 2 reduced [2Fe-2S]-[ferredoxin] + 2 H(+) [RHEA:24825]
  isopentenyl diphosphate + 2 oxidized [2Fe-2S]-[ferredoxin] + H2O = (2E)-4-hydroxy-3-methylbut-2-enyl diphosphate + 2 reduced [2Fe-2S]-[ferredoxin] + 2 H(+) [RHEA:24488]

Sub-pathway: dimethylallyl diphosphate from isopentenyl diphosphate
Step 1 of 1: isopentenyl-diphosphate Delta-isomerase (EC 5.3.3.2). Genes: idi (RCAP_rcc00028, D5AKF1)
  isopentenyl diphosphate = dimethylallyl diphosphate [RHEA:23284]

Pathway: dimethylallyl diphosphate biosynthesis (isoprenoid biosynthesis) in Rhodobacter capsulatus SB 1003.
